A KEGG organism pathway
Organism: Cyprinodon variegatus (sheepshead minnow) (Eukaryotes > Animals > Fishes > other Teleostei)
Projected from a reference pathway through KEGG orthologs, so not all of it need apply to this organism.

## Interactions and regulation (reference wiring, genes placed by orthology)
* Key: -> activation, -| inhibition, => induced expression, =| repressed expression, --- binding, -+- dissociation, ..> indirect effect, -/- lost interaction, ... state change.
* 107085859 [IL6] -> the complex of il6st/107084616 [IL6ST] + 107096289 [IL6R]/107088409 [IL6R]
* tnfa -> tnfrsf1a; tnfrsf1b
* ccl25b/ccl25a -> 107104786 [CCR9]/107085443 [CCR9]/107098253 [CCR9]; ackr4a/ackr4b
* 107083983 [CCL19] -> ackr4a/ackr4b; ccr10/ccr7
* 107096536 [CCL3]/107096537 [CCL3] -> ccr8.2/107101583 [CCR5]
* 107103361 [CCL4]/107103362 [CCL4]/107083215 [CCL4] -> ccr8.2/107101583 [CCR5]
* 107085231 [CXCL1_2_3]/107085241 [CXCL1_2_3] -> cxcr2/107095740 [CXCR2]/107092717 [CXCR2]
* cxcl8a/cxcl19 -> cxcr2/107095740 [CXCR2]/107092717 [CXCR2]
* il12a group (il12a, il12b2, il12bb, il12ba) -> the complex of il23r/il12rb2 + il12rb1
* 107104043 [LTA] -> tnfrsf1a; tnfrsf1b; ltbr; 107100803 [TNFRSF14] group (107100803 [TNFRSF14], 107094453 [TNFRSF14], 107094454 [TNFRSF14], 107104315 [TNFRSF14], 107081026 [TNFRSF14], 107100804 [TNFRSF14], 107098877 [TNFRSF14])
* tnfsf14b/tnfsf14a -> ltbr; 107100803 [TNFRSF14] group; 107084929 [TNFRSF6B]/107084944 [TNFRSF6B]/107090491 [TNFRSF6B]
* faslg/cd40lg -> 107084929 [TNFRSF6B]/107084944 [TNFRSF6B]/107090491 [TNFRSF6B]; fas
* 107103699 [TGFB1] is linked to the complex of tgfbr1b + tgfbr2b/107098322 [TGFBR2] (relation type not given)
* tgfb5 is linked to the complex of tgfbr1b + tgfbr2b/107098322 [TGFBR2] (relation type not given)
* tgfb3/107083120 [TGFB3] is linked to the complex of tgfbr1b + tgfbr2b/107098322 [TGFBR2] and the complex of acvrl1 + tgfbr2b/107098322 [TGFBR2] (relation type not given)
* 107095130 [GDF15] is linked to tgfbr2b/107098322 [TGFBR2] (relation type not given)
* bmp16/bmp2b/admp -> the complex of bmpr1a + acvr2aa/acvr2a; the complex of bmpr1a + acvr2b/107089450 [ACVR2B]; the complex of bmpr1a + bmpr2/107103972 [BMPR2]; the complex of acvr2aa/acvr2a + bmpr1bb/bmpr1ba; the complex of bmpr1bb/bmpr1ba + acvr2b/107089450 [ACVR2B]; the complex of bmpr2/107103972 [BMPR2] + bmpr1bb/bmpr1ba
* bmp4 -> the complex of bmpr1a + acvr2aa/acvr2a; the complex of bmpr1a + acvr2b/107089450 [ACVR2B]; the complex of bmpr1a + bmpr2/107103972 [BMPR2]; the complex of acvr2aa/acvr2a + bmpr1bb/bmpr1ba; the complex of bmpr1bb/bmpr1ba + acvr2b/107089450 [ACVR2B]; the complex of bmpr2/107103972 [BMPR2] + bmpr1bb/bmpr1ba
* gdf5 -> the complex of bmpr1a + acvr2aa/acvr2a; the complex of bmpr1a + acvr2b/107089450 [ACVR2B]; the complex of bmpr1a + bmpr2/107103972 [BMPR2]; the complex of acvr2aa/acvr2a + bmpr1bb/bmpr1ba; the complex of bmpr1bb/bmpr1ba + acvr2b/107089450 [ACVR2B]; the complex of bmpr2/107103972 [BMPR2] + bmpr1bb/bmpr1ba
* gdf6a -> the complex of bmpr1a + acvr2aa/acvr2a; the complex of bmpr1a + acvr2b/107089450 [ACVR2B]; the complex of bmpr1a + bmpr2/107103972 [BMPR2]; the complex of acvr2aa/acvr2a + bmpr1bb/bmpr1ba; the complex of bmpr1bb/bmpr1ba + acvr2b/107089450 [ACVR2B]; the complex of bmpr2/107103972 [BMPR2] + bmpr1bb/bmpr1ba
* 107086570 [CXCL9] -> cxcr3.2 group (cxcr3.2, cxcr3.1, 107100210 [CXCR3], 107100216 [CXCR3], 107100220 [CXCR3])
* 107101673 [CXCL10] -> cxcr3.2 group
* il15l -> the complex of il15ra + 107084171 [IL2RG] + 107087156 [IL2RB]/107084266 [IL2RB]
* ebi3/107101001 [IL27] -> il6st/107084616 [IL6ST]
* il1b/107099476 [IL1B] -> the complex of il1rap + 107087363 [IL1R1]; 107101752 [IL1R2]
* tnfsf10/107103203 [TNFSF10] -> 107092852 [TNFRSF10A_B]/107094654 [TNFRSF10A_B]/107104273 [TNFRSF10A_B]
* bmp10/gdf2/107088435 [BMP10] is linked to the complex of acvrl1 + acvr2aa/acvr2a and the complex of acvrl1 + bmpr2/107103972 [BMPR2] (relation type not given)
* inha is linked to acvr2aa/acvr2a and acvr2b/107089450 [ACVR2B] (relation type not given)
* bmp3 is linked to acvr2b/107089450 [ACVR2B] (relation type not given)
* bmp15 -> the complex of bmpr2/107103972 [BMPR2] + bmpr1bb/bmpr1ba
* cxcl13 -> cxcr3.2 group; cxcr5
* cxcl12a/cxcl12b -> cxcr4/107086826 [CXCR4]; ackr3/107102199 [CXCR7]
* clcf1 -> the complex of cntfr + 107092589 [LIFR]/107103740 [LIFR] + il6st/107084616 [IL6ST]
* 107103272 [IL18] -> the complex of 107082515 [IL18RAP] + 107082511 [IL18R1]/107082524 [IL18R1]
* eda -> edar
* ngfb/107087023 [NGFB] -> nradd/ngfrb/ngfra
* gdf10a/107101535 [GDF10] is linked to the complex of acvr1ba + acvr2aa/acvr2a (relation type not given)
* 107100813 [GDF11] is linked to the complex of tgfbr1b + acvr2aa/acvr2a, the complex of tgfbr1b + acvr2b/107089450 [ACVR2B], the complex of acvr1ba + acvr2aa/acvr2a and the complex of acvr1ba + acvr2b/107089450 [ACVR2B] (relation type not given)
* il17a/f2 -> the complex of il17ra1a/107095042 [IL17RA] + il17rc/wu:fl23c11
* tnfsf11 -> 107090490 [TNFRSF11B]; tnfrsf11a
* inhbaa/107080995 [INHBA] is linked to the complex of acvr1ba + acvr2aa/acvr2a and the complex of acvr1ba + acvr2b/107089450 [ACVR2B] (relation type not given)
* 107103470 [INHBB]/107096022 [INHBB]/107103013 [INHBB] is linked to the complex of acvr1ba + acvr2aa/acvr2a, the complex of acvr1ba + acvr2b/107089450 [ACVR2B], the complex of acvr1c + acvr2aa/acvr2a and the complex of acvr1c + acvr2b/107089450 [ACVR2B] (relation type not given)
* gdf3 is linked to the complex of acvr1ba + acvr2aa/acvr2a, the complex of acvr1ba + acvr2b/107089450 [ACVR2B], the complex of acvr1c + acvr2aa/acvr2a and the complex of acvr1c + acvr2b/107089450 [ACVR2B] (relation type not given)
* ndr2/107090956 [NODAL]/107103685 [NODAL] is linked to the complex of acvr1ba + acvr2aa/acvr2a, the complex of acvr1ba + acvr2b/107089450 [ACVR2B], the complex of acvr1c + acvr2aa/acvr2a and the complex of acvr1c + acvr2b/107089450 [ACVR2B] (relation type not given)
* mstn/107104398 [MSTN] -> the complex of tgfbr1b + acvr2b/107089450 [ACVR2B]; the complex of acvr1ba + acvr2b/107089450 [ACVR2B]
* bmp5 -> the complex of acvr2aa/acvr2a + acvr1/acvr1l; the complex of acvr1/acvr1l + acvr2b/107089450 [ACVR2B]; the complex of bmpr2/107103972 [BMPR2] + acvr1/acvr1l; the complex of bmpr1a + acvr2aa/acvr2a; the complex of bmpr1a + acvr2b/107089450 [ACVR2B]; the complex of bmpr1a + bmpr2/107103972 [BMPR2]; the complex of bmpr1bb/bmpr1ba + acvr2aa/acvr2a; the complex of bmpr1bb/bmpr1ba + acvr2b/107089450 [ACVR2B]; the complex of bmpr2/107103972 [BMPR2] + bmpr1bb/bmpr1ba
* bmp6 -> the complex of acvr2aa/acvr2a + acvr1/acvr1l; the complex of acvr1/acvr1l + acvr2b/107089450 [ACVR2B]; the complex of bmpr2/107103972 [BMPR2] + acvr1/acvr1l; the complex of bmpr1a + acvr2aa/acvr2a; the complex of bmpr1a + acvr2b/107089450 [ACVR2B]; the complex of bmpr1a + bmpr2/107103972 [BMPR2]; the complex of bmpr1bb/bmpr1ba + acvr2aa/acvr2a; the complex of bmpr1bb/bmpr1ba + acvr2b/107089450 [ACVR2B]; the complex of bmpr2/107103972 [BMPR2] + bmpr1bb/bmpr1ba
* bmp7b/107102021 [BMP7] -> the complex of acvr2aa/acvr2a + acvr1/acvr1l; the complex of acvr1/acvr1l + acvr2b/107089450 [ACVR2B]; the complex of bmpr2/107103972 [BMPR2] + acvr1/acvr1l; the complex of bmpr1a + acvr2aa/acvr2a; the complex of bmpr1a + acvr2b/107089450 [ACVR2B]; the complex of bmpr1a + bmpr2/107103972 [BMPR2]; the complex of bmpr1bb/bmpr1ba + acvr2aa/acvr2a; the complex of bmpr1bb/bmpr1ba + acvr2b/107089450 [ACVR2B]; the complex of bmpr2/107103972 [BMPR2] + bmpr1bb/bmpr1ba
* bmp8a -> the complex of acvr2aa/acvr2a + acvr1/acvr1l; the complex of acvr1/acvr1l + acvr2b/107089450 [ACVR2B]; the complex of bmpr2/107103972 [BMPR2] + acvr1/acvr1l; the complex of bmpr1a + acvr2aa/acvr2a; the complex of bmpr1a + acvr2b/107089450 [ACVR2B]; the complex of bmpr1a + bmpr2/107103972 [BMPR2]; the complex of bmpr1bb/bmpr1ba + acvr2aa/acvr2a; the complex of bmpr1bb/bmpr1ba + acvr2b/107089450 [ACVR2B]; the complex of bmpr2/107103972 [BMPR2] + bmpr1bb/bmpr1ba
* il10 -> the complex of il10rb/107095538 [IL10RB] + il10ra
* il17a/f1/107095673 [IL17F] -> the complex of il17ra1a/107095042 [IL17RA] + il17rc/wu:fl23c11
* il17c -> il17re
* gdf9 is linked to the complex of acvr1ba + bmpr2/107103972 [BMPR2] (relation type not given)
* ccl20b group (ccl20b, 107091861 [CCL20], 107091862 [CCL20], 107091868 [CCL20], 107092313 [CCL20], 107092314 [CCL20], 107083987 [CCL20], 107091863 [CCL20]) -> ccr6b group (ccr6b, ccr6, 107089595 [CCR6], 107099279 [CCR6])
* epoa -> epor
* gh1/smtla -> ghra/107094674 [GHR]/107096826 [GHR]
* prl2/107100946 [PRL]/107100947 [PRL] -> prlra
* il20 -> the complex of ifnlr1/il20ra + il20rb/107095537 [IL20RB]; il20rb/107095537 [IL20RB]
* si:dkey-92i15.4 -> cd4-1
* tnfsf13b/107093456 [TNFSF13B] -> tnfrsf13b; 107093094 [TNFRSF13C]
* amh/107081273 [AMH] is linked to acvr1/acvr1l and bmpr1a (relation type not given)
* 107101664 [LEP] -> lepr
* il34 -> csf1ra/107102293 [CSF1R]

## Genes
* ccl25b (107087944): C-C motif chemokine 25-like [K13072]
* ccl25a (107085925): C-C motif chemokine 25-like [K13072]
* 107083983: C-C motif chemokine 20-like [K05512]
* 107096536: C-C motif chemokine 3-like [K05408]
* 107096537: C-C motif chemokine 4-like [K05408]
* 107103361: monocyte chemotactic protein 1B-like [K12964]
* 107103362: monocyte chemotactic protein 1B-like [K12964]
* 107083215: monocyte chemotactic protein 1B-like [K12964]
* 107091861: C-C motif chemokine 7-like [K14625]
* 107091862: C-C motif chemokine 20-like isoform X1 [K14625]
* 107091868: C-C motif chemokine 20-like [K14625]
* ccl20b (107094808): C-C motif chemokine 20-like [K14625]
* 107092313: C-C motif chemokine 4 homolog [K14625]
* 107092314: C-C motif chemokine 20-like [K14625]
* 107083987: C-C motif chemokine 20-like [K14625]
* 107091863: C-C motif chemokine 14-like [K14625]
* 107085231: growth-regulated alpha protein-like [K05505]
* 107085241: alveolar macrophage chemotactic factor-like [K05505]
* cxcl8a (107085709): alveolar macrophage chemotactic factor-like [K10030]
* cxcl19 (107085244): permeability factor 2-like [K10030]
* 107086570: C-X-C motif chemokine 10-like [K05416]
* 107101673: C-X-C motif chemokine 10-like [K12671]
* cxcl13 (107083988): C-X-C motif chemokine 13 isoform X1 [K10032]
* cxcl12a (107086564): stromal cell-derived factor 1 [K10031]
* cxcl12b (107083437): stromal cell-derived factor 1-like [K10031]
* cxcl14 (107083806): C-X-C motif chemokine 14 [K10033]
* il15l (107097854): interleukin-15 [K05433]
* epoa (107084110): erythropoietin [K05437]
* gh1 (107089309): somatotropin [K05438]
* smtla (107083471): somatolactin-like [K05438]
* 107100946: prolactin-1-like [K05439]
* 107100947: prolactin-1-like [K05439]
* prl2 (107100864): prolactin-like [K05439]
* 107101664: leptin-B-like [K05424]
* 107085859: interleukin-6-like [K05405]
* il12a (107081893): interleukin-12 subunit alpha-like [K05406]
* il12b2 (107089666): interleukin-12 subunit beta-like [K05425]
* il12bb (107084201): interleukin-12 subunit beta-like isoform X1 [K05425]
* il12ba (107086324): interleukin-12 subunit beta-like [K05425]
* 107101001: uncharacterized protein LOC107101001 [K22629]
* ebi3 (107093026): interleukin-27 subunit beta [K24476]
* clcf1 (107085690): cardiotrophin-like cytokine factor 1 [K05421]
* il10 (107083320): interleukin-10 [K05443]
* il20 (107083321): interleukin-20-like [K22667]
* ifnphi4 (107092889): interferon a3-like [K05414]
* 107099476: interleukin-1 beta-like [K04519]
* il1b (107099154): interleukin-1 beta-like [K04519]
* 107103272: interleukin-18-like [K05482]
* il17a/f2 (107104555): interleukin-17A-like [K05489]
* il17a/f1 (107102626): interleukin-17F-like [K05494]
* 107095673: interleukin-17F-like [K05494]
* il17c (107093715): interleukin-17C [K05491]
* il17d (107087362): interleukin-17D [K05492]
* si:dkey-92i15.4 (107088383): uncharacterized protein LOC107088383 [K22628]
* il34 (107090433): interleukin-34 isoform X1 [K22633]
* tnfa (107103845): tumor necrosis factor-like [K03156]
* 107104043: tumor necrosis factor-like [K05468]
* tnfsf14b (107101479): tumor necrosis factor ligand superfamily member 14-like [K05477]
* tnfsf14a (107093404): tumor necrosis factor ligand superfamily member 6-like isoform X1 [K05477]
* faslg (107095892): tumor necrosis factor ligand superfamily member 6-like [K04389]
* cd40lg (107089263): tumor necrosis factor ligand superfamily member 6-like [K04389]
* tnfsf10 (107085098): tumor necrosis factor ligand superfamily member 10 isoform X1 [K04721]
* 107103203: tumor necrosis factor ligand superfamily member 10-like [K04721]
* eda (107093446): ectodysplasin-A isoform X1 [K05480]
* ngfb (107101302): nerve growth factor-like [K02582]
* 107087023: nerve growth factor-like [K02582]
* tnfsf11 (107101899): tumor necrosis factor ligand superfamily member 11-like [K05473]
* tnfsf12 (107095620): tumor necrosis factor ligand superfamily member 12 [K05474]
* 107093456: tumor necrosis factor ligand superfamily member 13B-like [K05476]
* tnfsf13b (107096493): tumor necrosis factor ligand superfamily member 13B isoform X1 [K05476]
* 107103699: transforming growth factor beta-1-like [K13375]
* tgfb5 (107087932): transforming growth factor beta-2 [K13376]
* 107083120: transforming growth factor beta-3-like [K13377]
* tgfb3 (107092398): transforming growth factor beta-3 isoform X1 [K13377]
* 107095130: inhibin beta E chain-like [K05504]
* bmp10 (107098557): bone morphogenetic protein 10 [K22670]
* 107088435: bone morphogenetic protein 10-like [K22670]
* gdf2 (107096250): growth/differentiation factor 2-like [K22670]
* inha (107084234): inhibin alpha chain [K05500]
* bmp3 (107083995): bone morphogenetic protein 3 [K05496]
* 107101535: growth/differentiation factor 10-like [K22674]
* gdf10a (107086617): growth/differentiation factor 10-like [K22674]
* 107100813: growth/differentiation factor 11-like isoform X1 [K22679]
* 107104398: growth/differentiation factor 8-like [K05497]
* mstn (107092274): growth/differentiation factor 8 [K05497]
* inhbaa (107104447): inhibin beta A chain-like [K04667]
* 107080995: inhibin beta A chain-like [K04667]
* 107103470: inhibin beta B chain-like [K22687]
* 107096022: inhibin beta B chain-like [K22687]
* 107103013: inhibin beta B chain-like [K22687]
* gdf3 (107097387): LOW QUALITY PROTEIN: protein DVR-1-like [K22672]
* 107090956: nodal homolog 2-A-like [K04666]
* 107103685: nodal homolog [K04666]
* ndr2 (107100846): nodal homolog [K04666]
* gdf9 (107101665): growth/differentiation factor 9 [K22673]
* 107081273: muellerian-inhibiting factor-like [K04665]
* amh (107089713): muellerian-inhibiting factor-like [K04665]
* bmp16 (107096868): bone morphogenetic protein 2-like isoform X1 [K21283]
* bmp2b (107097808): bone morphogenetic protein 2 [K21283]
* admp (107085933): bone morphogenetic protein 2-like [K21283]
* bmp4 (107096913): bone morphogenetic protein 4 [K04662]
* gdf5 (107087939): growth/differentiation factor 5 [K04664]
* gdf6a (107096755): growth/differentiation factor 6 [K20012]
* bmp15 (107091520): bone morphogenetic protein 15-like [K05498]
* bmp5 (107084608): bone morphogenetic protein 5 [K04663]
* bmp6 (107098545): bone morphogenetic protein 6-like [K16620]
* bmp7b (107088175): bone morphogenetic protein 7 [K16621]
* 107102021: bone morphogenetic protein 7-like [K16621]
* bmp8a (107090168): bone morphogenetic protein 8A [K16622]
* 107104786: C-C chemokine receptor type 9-like isoform X1 [K04184]
* 107085443: C-C chemokine receptor type 9-like [K04184]
* 107098253: C-C chemokine receptor type 9-like [K04184]
* ackr4a (107104266): atypical chemokine receptor 4-like [K04186]
* ackr4b (107094583): atypical chemokine receptor 4 [K04186]
* ccr10 (107101844): C-C chemokine receptor type 7-like [K04182]
* ccr7 (107085479): C-C chemokine receptor type 7 isoform X1 [K04182]
* ccr12a (107099256): C-C chemokine receptor type 4-like [K04179]
* si:cabz01093077.1 (107101582): C-C chemokine receptor type 8-like [K04179]
* ccr8.2 (107101581): C-C chemokine receptor type 5-like isoform X1 [K04180]
* 107101583: C-C chemokine receptor type 1-like [K04180]
* ccr6b (107088841): C-C chemokine receptor type 6-like [K04181]
* ccr6 (107089578): C-C chemokine receptor type 6 [K04181]
* 107089595: C-C chemokine receptor type 6-like [K04181]
* 107099279: C-C chemokine receptor type 6-like [K04181]
* 107095740: C-X-C chemokine receptor type 2-like [K05050]
* 107092717: C-X-C chemokine receptor type 2-like [K05050]
* cxcr2 (107082556): C-X-C chemokine receptor type 2-like [K05050]
* 107100210: C-X-C chemokine receptor type 4-B-like [K04188]
* cxcr3.2 (107100215): C-X-C chemokine receptor type 3-like [K04188]
* 107100216: C-X-C chemokine receptor type 3-like [K04188]
* cxcr3.1 (107100217): C-X-C chemokine receptor type 3-like [K04188]
* 107100220: C-X-C chemokine receptor type 3-like [K04188]
* cxcr5 (107090647): C-X-C chemokine receptor type 5 [K04190]
* 107086826: C-X-C chemokine receptor type 4-like [K04189]
* cxcr4 (107101500): C-X-C chemokine receptor type 4 [K04189]
* ackr3 (107101512): atypical chemokine receptor 3 [K04304]
* 107102199: atypical chemokine receptor 3-like [K04304]
* xcr1a.1 (107081967): chemokine XC receptor 1-like [K04193]
* 107081673: chemokine XC receptor 1-like [K04193]
* 107081699: chemokine XC receptor 1-like [K04193]
* 107087156: interleukin 2 receptor beta [K05069]
* 107084266: interleukin 2 receptor beta [K05069]
* 107084171: interleukin 2 receptor gamma [K05070]
* 107086945: uncharacterized protein LOC107086945 isoform X1 [K05071]
* il7r (107095097): interleukin-7 receptor subunit alpha [K05072]
* 107101598: interleukin-2 receptor subunit beta-like [K05073]
* il15ra (107096225): interleukin-15 receptor subunit alpha isoform X1 [K05074]
* 107089554: interleukin-21 receptor-like [K05075]
* il21r.1 (107101599): interleukin-21 receptor-like isoform X1 [K05075]
* csf2rb (107087162): interleukin-4 receptor subunit alpha [K04738]
* il13ra1 (107099657): interleukin-13 receptor subunit alpha-1-like [K05076]
* il13ra2 (107089837): interleukin-13 receptor subunit alpha-2-like [K05077]
* epor (107096550): erythropoietin receptor-like [K05079]
* 107094674: growth hormone receptor-like isoform X1 [K05080]
* ghra (107093843): growth hormone receptor [K05080]
* 107096826: growth hormone receptor-like [K05080]
* prlra (107085830): prolactin receptor isoform X1 [K05081]
* mpl (107095200): thrombopoietin receptor [K05082]
* 107084721: interleukin-6 receptor subunit beta-like [K05061]
* lepr (107087230): leptin receptor isoform X1 [K05062]
* 107096289: interleukin-6 receptor subunit alpha-like isoform X1 [K05055]
* 107088409: uncharacterized protein LOC107088409 [K05055]
* il6st (107102482): interleukin-6 receptor subunit beta isoform X1 [K05060]
* 107084616: interleukin-6 receptor subunit beta-like isoform X1 [K05060]
* il11ra (107091061): interleukin-11 receptor subunit alpha-like [K05056]
* il12rb1 (107099666): interleukin-12 receptor subunit beta-1 [K05063]
* il23r (107099583): interleukin-12 receptor subunit beta-2-like [K05064]
* il12rb2 (107099584): interleukin-12 receptor subunit beta-2-like [K05064]
* 107080713: interleukin-6 receptor subunit beta-like isoform X1 [K22630]
* 107092850: interleukin-31 receptor subunit alpha-like isoform X1 [K22630]
* cntfr (107091063): ciliary neurotrophic factor receptor subunit alpha-like [K05059]
* 107092589: leukemia inhibitory factor receptor-like [K05058]
* 107103740: leukemia inhibitory factor receptor-like [K05058]
* il10ra (107086358): interferon alpha/beta receptor 1-like [K05134]
* il10rb (107095536): interferon alpha/beta receptor 1a-like [K05135]
* 107095538: interleukin-10 receptor subunit beta-like [K05135]
* ifnlr1 (107084606): interleukin-20 receptor subunit alpha-like [K05136]
* il20ra (107096995): uncharacterized protein LOC107096995 [K05136]
* 107095537: interferon alpha/beta receptor 2-like [K05137]
* il20rb (107101650): interleukin-20 receptor subunit beta-like isoform X1 [K05137]
* ifngr1l (107098124): uncharacterized protein LOC107098124 isoform X1 [K05132]
* 107087363: interleukin-1 receptor type 1-like [K04386]
* il1rap (107086872): interleukin-1 receptor accessory protein isoform X1 [K04723]
* 107101752: interleukin-1 receptor type 2-like [K04387]
* 107082511: interleukin-1 receptor-like 1 [K05173]
* 107082524: interleukin-1 receptor-like 1 [K05173]
* 107082515: interleukin-18 receptor accessory protein-like isoform X1 [K05174]
* 107087355: interleukin-1 receptor-like 1 [K05171]
* 107087346: interleukin-1 receptor-like 1 [K05171]
* 107095042: interleukin-17 receptor A-like [K05164]
* il17ra1a (107101084): interleukin-17 receptor A [K05164]
* il17rc (107094773): interleukin-17 receptor C-like isoform X1 [K05166]
* wu:fl23c11 (107090256): uncharacterized protein LOC107090256 [K05166]
* il17rb (107086682): interleukin-17 receptor B [K05165]
* il17re (107090260): interleukin-17 receptor E [K05168]
* cd4-1 (107082188): carcinoembryonic antigen-related cell adhesion molecule 2-like [K06454]
* 107102293: macrophage colony-stimulating factor 1 receptor 2-like [K05090; EC 2.7.10.1]
* csf1ra (107095001): macrophage colony-stimulating factor 1 receptor 1-like [K05090; EC 2.7.10.1]
* tnfrsf1a (107082260): tumor necrosis factor receptor superfamily member 1A [K03158]
* tnfrsf1b (107087524): tumor necrosis factor receptor superfamily member 5-like isoform X1 [K05141]
* ltbr (107082174): tumor necrosis factor receptor superfamily member 3 [K03159, K03160]
* 107100803: tumor necrosis factor receptor superfamily member 6-like [K05152]
* 107094453: tumor necrosis factor receptor superfamily member 14-like [K05152]
* 107094454: tumor necrosis factor receptor superfamily member 14-like [K05152]
* 107104315: tumor necrosis factor receptor superfamily member 14-like [K05152]
* 107081026: tumor necrosis factor receptor superfamily member 14-like [K05152]
* 107100804: tumor necrosis factor receptor superfamily member 5-like [K05152]
* 107098877: tumor necrosis factor receptor superfamily member 5-like [K05152]
* 107084929: tumor necrosis factor receptor superfamily member 6B-like [K05143]
* 107084944: uncharacterized protein LOC107084944 [K05143]
* 107090491: tumor necrosis factor receptor superfamily member 6B-like [K05143]
* fas (107088506): tumor necrosis factor receptor superfamily member 6-like isoform X1 [K04390]
* 107092852: tumor necrosis factor receptor superfamily member 10B-like [K04722]
* 107094654: tumor necrosis factor receptor superfamily member 10B-like [K04722]
* 107104273: tumor necrosis factor receptor superfamily member 10B-like isoform X1 [K04722]
* tnfrsf21 (107095713): tumor necrosis factor receptor superfamily member 21 [K05157]
* edar (107090448): tumor necrosis factor receptor superfamily member EDAR [K05162]
* nradd (107082315): tumor necrosis factor receptor superfamily member 16-like [K02583]
* ngfrb (107085087): tumor necrosis factor receptor superfamily member 16-like [K02583]
* ngfra (107092801): tumor necrosis factor receptor superfamily member 16-like [K02583]
* 107090490: tumor necrosis factor receptor superfamily member 11B-like [K05148]
* tnfrsf11a (107094196): tumor necrosis factor receptor superfamily member 11A [K05147]
* 107097500: tumor necrosis factor receptor superfamily member 26-like [K03160]
* cd40 (107083714): tumor necrosis factor receptor superfamily member 5-like isoform X1 [K03160]
* tnfrsf9a (107083927): tumor necrosis factor receptor superfamily member 9-like isoform X1 [K05146]
* si:ch73-361p23.3 (107097496): tumor necrosis factor receptor superfamily member 4-like [K05142]
* tnfrsf13b (107090320): tumor necrosis factor receptor superfamily member 13B [K05150]
* 107093094: uncharacterized protein LOC107093094 [K05151]
* 107101891: tumor necrosis factor receptor superfamily member 19-like [K05155]
* relt (107093953): tumor necrosis factor receptor superfamily member 19L [K05156]
* rell2 (107080763): protein PRRC2C-like [K26541]
* rell1 (107087744): RELT-like protein 1 [K26541]
* tgfbr1b (107100676): TGF-beta receptor type-1-like [K04674; EC 2.7.11.30]
* tgfbr2b (107086189): TGF-beta receptor type-2 [K04388; EC 2.7.11.30]
* 107098322: TGF-beta receptor type-2-like [K04388; EC 2.7.11.30]
* acvrl1 (107086786): activin receptor type-1-like [K13594; EC 2.7.11.30]
* acvr2aa (107091036): activin receptor type-2A-like [K04670; EC 2.7.11.30]
* acvr2a (107082824): activin receptor type-2A isoform X1 [K04670; EC 2.7.11.30]
* bmpr2 (107087239): bone morphogenetic protein receptor type-2 [K04671; EC 2.7.11.30]
* 107103972: bone morphogenetic protein receptor type-2-like [K04671; EC 2.7.11.30]
* 107089450: activin receptor type-2B-like [K13596; EC 2.7.11.30]
* acvr2b (107103356): activin receptor type-2B [K13596; EC 2.7.11.30]
* acvr1ba (107086775): activin receptor type-1B [K13567; EC 2.7.11.30]
* acvr1c (107087126): activin receptor type-1C [K13568; EC 2.7.11.30]
* acvr1 (107087143): activin receptor type-1 isoform X1 [K04675; EC 2.7.11.30]
* acvr1l (107093036): activin receptor type-1-like [K04675; EC 2.7.11.30]
* bmpr1a (107100132): bone morphogenetic protein receptor type-1A isoform X1 [K04673; EC 2.7.11.30]
* bmpr1bb (107088457): bone morphogenetic protein receptor type-1B-like [K13578; EC 2.7.11.30]
* bmpr1ba (107084462): bone morphogenetic protein receptor type-1B [K13578; EC 2.7.11.30]

Name of this pathway: Cytokine-cytokine receptor interaction - Cyprinodon variegatus (sheepshead minnow)
KEGG pathway cvg04060
Class: Environmental Information Processing > Signaling molecules and interaction

Cytokines are soluble extracellular proteins or glycoproteins that are crucial intercellular regulators and mobilizers of cells engaged in innate as well as adaptive inflammatory host defenses, cell growth, differentiation, cell death, angiogenesis, and development and repair processes aimed at the restoration of homeostasis. Cytokines are released by various cells in the body, usually in response to an activating stimulus, and they induce responses through binding to specific receptors on the cell surface of target cells. Cytokines can be grouped by structure into different families and their receptors can likewise be grouped.
